Methylglyoxal Metabolism in Planomicrobium glaciei CGMCC 1 6846
Subsystem of EMBL GEMs Planomicrobium glaciei CGMCC 1 6846, a genome-scale metabolic model of Planomicrobium glaciei CGMCC 1 6846. It holds 6 reactions and 9 genes.
The model file names no subsystems; reactions are grouped by the subsystem or pathway that their identifiers have in BiGG, VMH, KEGG or MetaCyc, so a group may be only a fragment of its pathway.

1. Methylglyoxal synthase (MGSA), EC 4.2.3.3
   Dihydroxyacetone phosphate => Methylglyoxal + Phosphate  (cytosol)
   Genes: WP_036801941.1 or WP_036803067.1 (can also be spontaneous)

2. Aldose reductase (methylglyoxal) (ALR2), EC 1.1.1.-
   H+ + Methylglyoxal + Nicotinamide adenine dinucleotide phosphate - reduced => Acetol + Nicotinamide adenine dinucleotide phosphate  (cytosol)
   Genes: WP_074508923.1 or WP_074509616.1 or WP_074511174.1

3. D-Lactaldehyde:NAD+ 1-oxidoreductase (LALDO2x), EC 1.1.1.79
   H+ + Methylglyoxal + Nicotinamide adenine dinucleotide - reduced => D-Lactaldehyde + Nicotinamide adenine dinucleotide  (cytosol)
   Genes: WP_074510943.1

4. L-Lactaldehyde:NADP+ 1-oxidoreductase (LALDO3), EC 1.2.1.49
   H+ + Methylglyoxal + Nicotinamide adenine dinucleotide phosphate - reduced => L-Lactaldehyde + Nicotinamide adenine dinucleotide phosphate  (cytosol)

5. Lactoylglutathione lyase (LGTHL), EC 4.4.1.5
   Reduced glutathione + Methylglyoxal => (R)-S-Lactoylglutathione  (cytosol)
   Genes: WP_036805393.1 or WP_074510083.1

6. Hydroxyacylglutathione hydrolase (GLYOX), EC 3.1.2.6
   H2O + (R)-S-Lactoylglutathione => Reduced glutathione + H+ + D-Lactate  (cytosol)
   Genes: WP_074511001.1

Genes: WP_074508923.1, WP_074509616.1, WP_074511174.1, WP_074511001.1, WP_074510943.1, WP_036805393.1, WP_074510083.1, WP_036801941.1, WP_036803067.1